echinocandin B biosynthesis in Penicillium griseofulvum
Subsystem of Pgriseofulvum (Penicillium-GEMs), a genome-scale metabolic model of Penicillium griseofulvum. It holds 6 reactions and 1 gene.
The model file names no subsystems; reactions are grouped by the subsystem or pathway that their identifiers have in BiGG, VMH, KEGG or MetaCyc, so a group may be only a fragment of its pathway.

reaction | equation | compartment | EC | gene rule | PMID
no name ENZRXN-23715 | linoleyl-[acp] + ATP + L-ornithine → H+ + ADP + lineolate-L-ornithyl-[acp] + phosphate | CCO-CYTOSOL | - | KXG45841.1 | -
exhinocandin synthetase | lineolate-L-ornithyl-[acp] + ATP + L-threonine → linoleoyl-L-ornithyl-L-threonyl-[acp] + phosphate + ADP + H+ | CCO-CYTOSOL | - | KXG45841.1 | -
no name ENZRXN-23717 | linoleoyl-L-ornithyl-L-threonyl-[acp] + trans-4-hydroxy-L-proline + ATP → lineolate-L-ornithine-L-threonine-trans-hydroxy-L-prolyl-[acp] + phosphate + ADP + H+ | CCO-CYTOSOL | - | KXG45841.1 | -
no name ENZRXN-23718 | ATP + 3-hydroxy-L-homotyrosine + lineolate-L-ornithine-L-threonine-trans-hydroxy-L-prolyl-[acp] → lineolate-L-ornithine-L-threonine-trans-hydroxy-L-proline-3-hydroxy-L-homotyrosyl-[acp] + phosphate + H+ + ADP | CCO-CYTOSOL | - | KXG45841.1 | -
no name ENZRXN-23719 | L-threonine + lineolate-L-ornithine-L-threonine-trans-hydroxy-L-proline-3-hydroxy-L-homotyrosyl-[acp] + ATP → lineolate-L-ornithine-L-threonine-trans-hydroxy-L-proline-3-hydroxy-L-homotyrosine-L-threonyl-[acp] + H+ + ADP + phosphate | CCO-CYTOSOL | - | KXG45841.1 | -
no name ENZRXN-23720 | 4-methyl-3-hydroxy-proline + lineolate-L-ornithine-L-threonine-trans-hydroxy-L-proline-3-hydroxy-L-homotyrosine-L-threonyl-[acp] + ATP → lineolate-L-ornithine-L-threonine-trans-hydroxy-L-proline-3-hydroxy-L-homotyrosine-L-threonine-4-methyl-3-hydroxy-prolyl-[acp] + phosphate + H+ + ADP | CCO-CYTOSOL | - | KXG45841.1 | -